Pathway: Nicotinate and nicotinamide metabolism - Mycetomoellerius zeteki
KEGG pathway mzt00760
Organism: Mycetomoellerius zeteki (Eukaryotes > Animals > Insects > Hymenoptera)
Genes are placed on KEGG's reference pathway by orthology. The organism may not use every step.
Only part of this genome's gene assignments is listed here.
Class: Metabolism > Metabolism of cofactors and vitamins

Reactions
- Nicotinate D-ribonucleotide <=> Deamino-NAD+. ATP + Nicotinate D-ribonucleotide <=> Diphosphate + Deamino-NAD+ (R03005, EC 2.7.7.1, 2.7.7.18). Catalysed by nicotinamide mononucleotide adenylyltransferase: Nmnat (108730911).
- Deamino-NAD+ => NAD+. ATP + Deamino-NAD+ + L-Glutamine + H2O <=> AMP + Diphosphate + NAD+ + L-Glutamate (R00257, EC 6.3.5.1). Catalysed by NAD+ synthase (glutamine-hydrolysing): Nadsyn (108730619).
- Nicotinate D-ribonucleotide <=> Nicotinate. Nicotinate D-ribonucleotide + Diphosphate + ADP + Orthophosphate <=> Nicotinate + 5-Phospho-alpha-D-ribose 1-diphosphate + ATP + H2O + H+ (R01724, EC 6.3.4.21). Catalysed by nicotinate phosphoribosyltransferase: Naprt (108723857).
- Nicotinate D-ribonucleotide => Nicotinate D-ribonucleoside. Nicotinate D-ribonucleotide + H2O <=> Nicotinate D-ribonucleoside + Orthophosphate (R03346, EC 3.1.3.5). Catalysed by 5'-nucleotidase: Nt5b (108726452); 5'-nucleotidase: 108722460.
- Nicotinate D-ribonucleoside <=> Nicotinate. Nicotinate D-ribonucleoside + Orthophosphate <=> Nicotinate + alpha-D-Ribose 1-phosphate + H+ (R02295, EC 2.4.2.1). Catalysed by purine-nucleoside phosphorylase: 108727014.
- Nicotinate D-ribonucleoside => Nicotinate D-ribonucleotide. Nicotinate D-ribonucleotide + ADP <=> Nicotinate D-ribonucleoside + ATP (R03347, EC 2.7.1.173). Catalysed by nicotinamide/nicotinate riboside kinase: Nrk1 (108722702).
- Nicotinamide D-ribonucleotide <=> NAD+. ATP + Nicotinamide D-ribonucleotide <=> Diphosphate + NAD+ (R00137, EC 2.7.7.1, 2.7.7.18). Catalysed by nicotinamide mononucleotide adenylyltransferase: Nmnat.
- NAD+ => Nicotinamide. NAD+ + Histone N6-acetyl-L-lysine + H2O <=> Nicotinamide + Histone-L-lysine + O-Acetyl-ADP-ribose + H+ (R10633, EC 2.3.1.286). Catalysed by NAD-dependent protein deacetylase sirtuin 1: Sirt1 (108726359); NAD-dependent protein deacetylase sirtuin 2: Sirt2 (108730031); NAD-dependent protein deacetylase/lipoamidase sirtuin 4: Sirt4 (108728623); NAD-dependent protein deacetylase sirtuin 5: 108724761; NAD-dependent protein deacetylase sirtuin 6: Sirt6 (108720840); NAD-dependent protein deacetylase sirtuin 7: Sirt7 (108721138).
- NAD+ => Nicotinamide. NAD+ + Protein N6-acetyl-L-lysine + H2O <=> Nicotinamide + Protein lysine + O-Acetyl-ADP-ribose + H+ (R10634, EC 2.3.1.286). Catalysed by NAD-dependent protein deacetylase sirtuin 1: Sirt1; NAD-dependent protein deacetylase sirtuin 2: Sirt2; NAD-dependent protein deacetylase/lipoamidase sirtuin 4: Sirt4; NAD-dependent protein deacetylase sirtuin 5: 108724761; NAD-dependent protein deacetylase sirtuin 6: Sirt6; NAD-dependent protein deacetylase sirtuin 7: Sirt7.
- Nicotinamide D-ribonucleotide => Nicotinamide-beta-riboside. Nicotinamide D-ribonucleotide + H2O <=> Nicotinamide-beta-riboside + Orthophosphate (R02323, EC 3.1.3.5). Catalysed by 5'-nucleotidase: Nt5b; 5'-nucleotidase: 108722460.
- Nicotinamide-beta-riboside <=> Nicotinamide. Nicotinamide-beta-riboside + Orthophosphate <=> Nicotinamide + alpha-D-Ribose 1-phosphate (R02294, EC 2.4.2.1). Catalysed by purine-nucleoside phosphorylase: 108727014.
- Nicotinamide-beta-riboside => Nicotinamide D-ribonucleotide. ATP + Nicotinamide-beta-riboside <=> ADP + Nicotinamide D-ribonucleotide (R02324, EC 2.7.1.22). Catalysed by nicotinamide/nicotinate riboside kinase: Nrk1.
